Organism: Rhodococcus coprophilus. Proteins placed by automatic annotation (unreviewed entries).

Member: gamma-glutamyltransferase (EC 2.3.2.2); glutathione gamma-glutamate hydrolase (EC 3.4.19.13). Genes: ggt (NCTC10994_03680, A0A2X4UX66)
  an N-terminal (5-L-glutamyl)-[peptide] + an alpha-amino acid = 5-L-glutamyl amino acid + an N-terminal L-alpha-aminoacyl-[peptide] [RHEA:23904]
  an S-substituted glutathione + H2O = an S-substituted L-cysteinylglycine + L-glutamate [RHEA:59468]
  glutathione + H2O = L-cysteinylglycine + L-glutamate [RHEA:28807]

Pathway: glutathione metabolism (sulfur metabolism) in Rhodococcus coprophilus.
